hydroxymethylpyrimidine salvage

Organism: Synechococcus sp. PCC 11901
Source: CyanoCyc_PCC11901 (gene list; steps from MetaCyc) (computationally predicted pathway/genome database)

Reactions in order:
1. ATP + 4-amino-2-methyl-5-pyrimidinemethanol => H+ + ADP + 4-amino-2-methyl-5-(phosphooxymethyl)pyrimidine (EC 2.7.1.49; OHMETPYRKIN-RXN)
2. 4-amino-2-methyl-5-(phosphooxymethyl)pyrimidine + ATP => 4-amino-2-methyl-5-(diphosphooxymethyl)pyrimidine + ADP (EC 2.7.4.7; PYRIMSYN3-RXN)

Genes (1): FEK30_RS04145

Identifier: PWY-6910
Synonyms: HMP salvage
Pathway class: Thiamine Diphosphate Salvage
Part of: thiamine salvage II
Linked pathways: 4-amino-2-methyl-5-(diphosphooxymethyl)pyrimidine -> hydroxymethylpyrimidine salvage -> 4-amino-2-methyl-5-diphosphomethylpyrimidine biosynthesis I
Expected taxonomic range: Viridiplantae; Fungi; Archaea; Bacteria
